Protein sumoylation in Parastagonospora nodorum SN15

Class: Protein modification. Proteins placed by automatic annotation (unreviewed entries).

Other members. Genes: JI435_072650 (A0A7U2F8L7), JI435_093600 (A0A7U2FD97), JI435_125080 (A0A7U2ICM7)
